Ectoine biosynthesis in Blastopirellula marina DSM 3645

Class: Amine and polyamine biosynthesis. Proteins placed by automatic annotation (unreviewed entries).

Sub-pathway: L-ectoine from L-aspartate 4-semialdehyde
Step 1 of 3: diaminobutyrate--2-oxoglutarate transaminase (EC 2.6.1.76). Genes: DSM3645_02393 (A3ZVE2)
  L-2,4-diaminobutanoate + 2-oxoglutarate = L-aspartate 4-semialdehyde + L-glutamate [RHEA:11160]
Step 2 of 3: diaminobutyrate acetyltransferase (EC 2.3.1.178). Genes: ectA (DSM3645_02398, A3ZVE3)
  L-2,4-diaminobutanoate + acetyl-CoA = (2S)-4-acetamido-2-aminobutanoate + CoA + H(+) [RHEA:16901]
Step 3 of 3: ectoine synthase (EC 4.2.1.108). Genes: ectC (DSM3645_02388, A3ZVE1)
  (2S)-4-acetamido-2-aminobutanoate = L-ectoine + H2O [RHEA:17281]
